Bile acid recycling in Seriola dumerili
Subsystem of 41447 (GEMsforTrophicLevels), a genome-scale metabolic model of Seriola dumerili. It holds 32 reactions and 14 genes.

1. Steryl-Sulfatase (HMR_1847), EC 3.1.6.2
   H2O + sulfoglycolithocholate → glycolithocholate + H+ + sulfate  (cytosol)
   Genes: sts
   Evidence: PMID 1606923, 10049998

2. HMR_1875
   cholate [extracellular] + GSH [cytosol] + HCO3- [cytosol] ⇌ cholate [cytosol] + GSH [extracellular] + HCO3- [extracellular]
   Genes: slc7a9
   Evidence: PMID 11076394, 11076396, 14579113

3. HMR_1880
   cholate [extracellular] + glutathionyl-leukotriene C4 [cytosol] + HCO3- [cytosol] ⇌ cholate [cytosol] + glutathionyl-leukotriene C4 [extracellular] + HCO3- [extracellular]
   Genes: slc7a9
   Evidence: PMID 11076394, 11076396, 14579113

4. HMR_1881
   cholate [extracellular] + HCO3- [cytosol] + S-glutathionyl-2-4-dinitrobenzene [cytosol] ⇌ cholate [cytosol] + HCO3- [extracellular] + S-glutathionyl-2-4-dinitrobenzene [extracellular]
   Genes: slc7a9
   Evidence: PMID 11076394, 11076396, 14579113

5. HMR_1882
   cholate [extracellular] + HCO3- [cytosol] + S-glutathionyl-ethacrynic acid [cytosol] ⇌ cholate [cytosol] + HCO3- [extracellular] + S-glutathionyl-ethacrynic acid [extracellular]
   Genes: slc7a9
   Evidence: PMID 11076394, 11076396, 14579113

6. HMR_1876
   glycocholate [extracellular] + GSH [cytosol] + HCO3- [cytosol] ⇌ glycocholate [cytosol] + GSH [extracellular] + HCO3- [extracellular]
   Genes: slc7a9
   Evidence: PMID 11076394, 11076396, 14579113

7. HMR_1868
   ATP [cytosol] + glycocholate [cytosol] + H2O [cytosol] → ADP [cytosol] + glycocholate [extracellular] + H+ [cytosol] + Pi [cytosol]
   Genes: abcc10 or LOC111218898 or LOC111222681 or abcc4 or LOC111222692 or abcc6a or LOC111238747 or abcc2
   Evidence: PMID 12663868, 17404808, 11076396

8. HMR_1862
   glycocholate [extracellular] + Na+ [extracellular] → glycocholate [cytosol] + Na+ [cytosol]
   Genes: slc10a2 or LOC111225764 or slc10a1
   Evidence: PMID 15297262

9. HMR_1883
   glutathionyl-leukotriene C4 [cytosol] + glycocholate [extracellular] + HCO3- [cytosol] ⇌ glutathionyl-leukotriene C4 [extracellular] + glycocholate [cytosol] + HCO3- [extracellular]
   Genes: slc7a9
   Evidence: PMID 11076394, 11076396, 14579113

10. HMR_1886
   chenodiol [extracellular] + glutathionyl-leukotriene C4 [cytosol] + HCO3- [cytosol] ⇌ chenodiol [cytosol] + glutathionyl-leukotriene C4 [extracellular] + HCO3- [extracellular]
   Genes: slc7a9
   Evidence: PMID 11076394, 11076396, 14579113

11. HMR_1853
   ATP [cytosol] + chenodiol [cytosol] + H2O [cytosol] → ADP [cytosol] + chenodiol [extracellular] + H+ [cytosol] + Pi [cytosol]
   Genes: abcc1
   Evidence: PMID 14716480, 15209530, 15297262

12. HMR_1864
   chenodiol [extracellular] + 2 Na+ [extracellular] → chenodiol [cytosol] + 2 Na+ [cytosol]
   Genes: slc10a2 or LOC111225764 or slc10a1
   Evidence: PMID 11076396, 11819755, 17404808, 6384004

13. HMR_1887
   chenodiol [extracellular] + HCO3- [cytosol] + S-glutathionyl-2-4-dinitrobenzene [cytosol] ⇌ chenodiol [cytosol] + HCO3- [extracellular] + S-glutathionyl-2-4-dinitrobenzene [extracellular]
   Genes: slc7a9
   Evidence: PMID 11076394, 11076396, 14579113

14. HMR_1888
   chenodiol [extracellular] + HCO3- [cytosol] + S-glutathionyl-ethacrynic acid [cytosol] ⇌ chenodiol [cytosol] + HCO3- [extracellular] + S-glutathionyl-ethacrynic acid [extracellular]
   Genes: slc7a9
   Evidence: PMID 11076394, 11076396, 14579113

15. HMR_1877
   GSH [cytosol] + HCO3- [cytosol] + taurocholate [extracellular] ⇌ GSH [extracellular] + HCO3- [extracellular] + taurocholate [cytosol]
   Genes: slc7a9
   Evidence: PMID 11076394, 11076396, 14579113

16. HMR_1879
   GSH [cytosol] + HCO3- [cytosol] + taurochenodeoxycholate [extracellular] ⇌ GSH [extracellular] + HCO3- [extracellular] + taurochenodeoxycholate [cytosol]
   Genes: slc7a9
   Evidence: PMID 11076394, 11076396, 14579113

17. HMR_1884
   glycocholate [extracellular] + HCO3- [cytosol] + S-glutathionyl-2-4-dinitrobenzene [cytosol] ⇌ glycocholate [cytosol] + HCO3- [extracellular] + S-glutathionyl-2-4-dinitrobenzene [extracellular]
   Genes: slc7a9
   Evidence: PMID 11076394, 11076396, 14579113

18. HMR_1885
   glycocholate [extracellular] + HCO3- [cytosol] + S-glutathionyl-ethacrynic acid [cytosol] ⇌ glycocholate [cytosol] + HCO3- [extracellular] + S-glutathionyl-ethacrynic acid [extracellular]
   Genes: slc7a9
   Evidence: PMID 11076394, 11076396, 14579113

19. HMR_1889
   glutathionyl-leukotriene C4 [cytosol] + HCO3- [cytosol] + taurocholate [extracellular] ⇌ glutathionyl-leukotriene C4 [extracellular] + HCO3- [extracellular] + taurocholate [cytosol]
   Genes: slc7a9
   Evidence: PMID 11076394, 11076396, 14579113

20. HMR_1892
   glutathionyl-leukotriene C4 [cytosol] + HCO3- [cytosol] + taurochenodeoxycholate [extracellular] ⇌ glutathionyl-leukotriene C4 [extracellular] + HCO3- [extracellular] + taurochenodeoxycholate [cytosol]
   Genes: slc7a9
   Evidence: PMID 11076394, 11076396, 14579113

21. HMR_1890
   HCO3- [cytosol] + S-glutathionyl-2-4-dinitrobenzene [cytosol] + taurocholate [extracellular] ⇌ HCO3- [extracellular] + S-glutathionyl-2-4-dinitrobenzene [extracellular] + taurocholate [cytosol]
   Genes: slc7a9
   Evidence: PMID 11076394, 11076396, 14579113

22. HMR_1891
   HCO3- [cytosol] + S-glutathionyl-ethacrynic acid [cytosol] + taurocholate [extracellular] ⇌ HCO3- [extracellular] + S-glutathionyl-ethacrynic acid [extracellular] + taurocholate [cytosol]
   Genes: slc7a9
   Evidence: PMID 11076394, 11076396, 14579113

23. HMR_1893
   HCO3- [cytosol] + S-glutathionyl-2-4-dinitrobenzene [cytosol] + taurochenodeoxycholate [extracellular] ⇌ HCO3- [extracellular] + S-glutathionyl-2-4-dinitrobenzene [extracellular] + taurochenodeoxycholate [cytosol]
   Genes: slc7a9
   Evidence: PMID 11076394, 11076396, 14579113

24. HMR_1894
   HCO3- [cytosol] + S-glutathionyl-ethacrynic acid [cytosol] + taurochenodeoxycholate [extracellular] ⇌ HCO3- [extracellular] + S-glutathionyl-ethacrynic acid [extracellular] + taurochenodeoxycholate [cytosol]
   Genes: slc7a9
   Evidence: PMID 11076394, 11076396, 14579113

25. HMR_1872
   ATP [cytosol] + H2O [cytosol] + taurochenodeoxycholate [cytosol] → ADP [cytosol] + H+ [cytosol] + Pi [cytosol] + taurochenodeoxycholate [extracellular]
   Genes: LOC111218898 or LOC111222681 or abcc4 or LOC111222692 or abcc1
   Evidence: PMID 12663868, 17404808, 11076396

26. HMR_1866
   2 Na+ [extracellular] + taurochenodeoxycholate [extracellular] → 2 Na+ [cytosol] + taurochenodeoxycholate [cytosol]
   Genes: slc10a2 or LOC111225764 or slc10a1
   Evidence: PMID 11076396, 11819755, 17404808, 6384004

27. HMR_1870
   ATP [cytosol] + H2O [cytosol] + taurocholate [cytosol] → ADP [cytosol] + H+ [cytosol] + Pi [cytosol] + taurocholate [extracellular]
   Genes: abcc10 or LOC111218898 or LOC111222681 or abcc4 or LOC111222692 or abcc6a or LOC111238747 or abcc2
   Evidence: PMID 12663868, 17404808, 11076396

28. HMR_1865
   2 Na+ [extracellular] + taurocholate [extracellular] → 2 Na+ [cytosol] + taurocholate [cytosol]
   Genes: slc10a2 or LOC111225764 or slc10a1
   Evidence: PMID 11076396, 11819755, 17404808, 6384004

29. HMR_1863
   glycocholate [extracellular] + 2 Na+ [extracellular] → glycocholate [cytosol] + 2 Na+ [cytosol]
   Genes: slc10a2 or LOC111225764 or slc10a1
   Evidence: PMID 11076396, 11819755, 17404808, 6384004

30. HMR_1896
   ATP [cytosol] + bilirubin-bisglucuronoside [cytosol] + H2O [cytosol] → ADP [cytosol] + bilirubin-bisglucuronoside [extracellular] + H+ [cytosol] + Pi [cytosol]
   Genes: abcc1
   Evidence: PMID 16983557, 16847695

31. HMR_1867
   glycochenodeoxycholate [extracellular] + 2 Na+ [extracellular] → glycochenodeoxycholate [cytosol] + 2 Na+ [cytosol]
   Genes: slc10a2 or LOC111225764 or slc10a1
   Evidence: PMID 11076396, 11819755, 17404808, 6384004

32. HMR_1874
   ATP [cytosol] + glycochenodeoxycholate [cytosol] + H2O [cytosol] → ADP [cytosol] + glycochenodeoxycholate [extracellular] + H+ [cytosol] + Pi [cytosol]
   Genes: LOC111218898 or LOC111222681 or abcc4 or LOC111222692
   Evidence: PMID 12663868, 17404808, 11076396

Genes: sts, abcc1, slc10a2, LOC111225764, slc10a1, abcc10, LOC111218898, LOC111222681, abcc4, LOC111222692, abcc6a, LOC111238747, abcc2, slc7a9